# Secondary metabolism > phenolics > coumarin biosynthesis > coumarin synthase (COSY)

Organism: Trifolium pratense
Source: MapMan bin assignment (PLAZA 5.0)

Genes assigned to this bin (1):
- TPR.G11680

Identifier: 9.2.3.1
Parent bin: Secondary metabolism > phenolics > coumarin biosynthesis
